A KEGG organism pathway
Organism: Diaphorina citri (Asian citrus psyllid) (Eukaryotes > Animals > Insects > other Insecta)
Derived from the reference map by orthology, which does not show that the pathway is active here.

Interactions and regulation (reference wiring, genes placed by orthology)
  103513681 [HTRA2] inhibits Diap2 group (Diap2, 103508457 [BIRC5], 103516527 [BIRC5], 103522644 [BIRC5], 103523747 [BIRC5]).
  Diap2 group inhibits 103511907 [CASP9] and 103507569 [CASP7].
  103511907 [CASP9] activates 103507569 [CASP7].
  Septin4 inhibits Diap2 group.
  103506717 [BIRC7_8] inhibits 103507569 [CASP7] and 103520169 [DCP1].

Genes
  103507569: caspase-1-like [K04397; EC 3.4.22.60]
  103507048: cytochrome c [K08738]
  103511180: cytochrome c-like [K08738]
  103521826: cytochrome c-like [K08738]
  103511907: putative uncharacterized protein DDB_G0282133 isoform X1 [K04399; EC 3.4.22.62]
  103513681: serine protease HTRA2, mitochondrial isoform X2 [K08669; EC 3.4.21.108]
  Septin4 (103506889): septin-5 isoform X1 [K16943]
  Diap2 (103508496): death-associated inhibitor of apoptosis 2 [K16060]
  103508457: baculoviral IAP repeat-containing protein 5.2-like isoform X2 [K08731]
  103516527: baculoviral IAP repeat-containing protein 5 [K08731]
  103522644: baculoviral IAP repeat-containing protein 5.2-like [K08731]
  103523747: baculoviral IAP repeat-containing protein 5-like [K08731]
  103508970: stress-activated protein kinase JNK [K04440; EC 2.7.11.24]
  103520169: caspase-1-like [K20008; EC 3.4.22.-]
  103517186: uncharacterized protein LOC103517186 [K20017]
  103506717: putative inhibitor of apoptosis isoform X2 [K16061]
  Atg6 (103511670): beclin-1-like protein [K08334]

This pathway is Apoptosis - multiple species - Diaphorina citri (Asian citrus psyllid).
KEGG pathway dci04215
Class: Cellular Processes > Cell growth and death
